Pvulpinum (Penicillium-GEMs): formaldehyde assimilation I (serine pathway)
Organism: Penicillium vulpinum
3 reactions and 2 genes.
The model file names no subsystems; reactions are grouped by the subsystem or pathway that their identifiers have in BiGG, VMH, KEGG or MetaCyc, so a group may be only a fragment of its pathway.

- (S)-malyl-CoA <=> acetyl-CoA + glyoxylate in the CCO-CYTOSOL. no name ENZRXN-18765, encoded by PENSP8T00000002998.
- NAD(P)H + hydroxypyruvate + H+ => NAD(P)+ + D-glycerate in the CCO-CYTOSOL. no name ENZRXN-3901, encoded by PENSP8T00000009364.
- a tetrahydrofolate + formaldehyde => H2O + a 5,10-methylene-tetrahydrofolate in the CCO-CYTOSOL. no name RXN-2881, no gene assigned.